Organism: Marinomonas hwangdonensis. Proteins placed by automatic annotation (unreviewed entries).

Sub-pathway: 5-amino-6-(D-ribitylamino)uracil from GTP
Step 1 of 4: GTP cyclohydrolase II (EC 3.5.4.25). Genes: ribA (EBI00_10600, A0A3M8Q1L9)
  GTP + 4 H2O = 2,5-diamino-6-hydroxy-4-(5-phosphoribosylamino)-pyrimidine + formate + 2 phosphate + 3 H(+) [RHEA:23704]
Step 2 of 4: diaminohydroxyphosphoribosylaminopyrimidine deaminase (EC 3.5.4.26); 5-amino-6-(5-phosphoribosylamino)uracil reductase (EC 1.1.1.193). Genes: ribD (EBI00_14340, A0A3M8PXU9)
  2,5-diamino-6-hydroxy-4-(5-phosphoribosylamino)-pyrimidine + H2O + H(+) = 5-amino-6-(5-phospho-D-ribosylamino)uracil + NH4(+) [RHEA:21868]
  5-amino-6-(5-phospho-D-ribitylamino)uracil + NADP(+) = 5-amino-6-(5-phospho-D-ribosylamino)uracil + NADPH + H(+) [RHEA:17845]

Sub-pathway: riboflavin from 2-hydroxy-3-oxobutyl phosphate and 5-amino-6-(D-ribitylamino)uracil
Step 1 of 2: 6,7-dimethyl-8-ribityllumazine synthase (EC 2.5.1.78). Genes: ribH (EBI00_12745, A0A3M8PZ75)
  (2S)-2-hydroxy-3-oxobutyl phosphate + 5-amino-6-(D-ribitylamino)uracil = 6,7-dimethyl-8-(1-D-ribityl)lumazine + phosphate + 2 H2O + H(+) [RHEA:26152]

Pathway: riboflavin biosynthesis (cofactor biosynthesis) in Marinomonas hwangdonensis.
